Glycerophospholipid metabolism - Janthinobacterium lividum
KEGG pathway jlv00564
Organism: Janthinobacterium lividum (Prokaryotes > Bacteria > Betaproteobacteria > Janthinobacterium)
Projected from a reference pathway through KEGG orthologs, so not all of it need apply to this organism.
Class: Metabolism > Lipid metabolism

## Phosphatidylethanolamine (PE) biosynthesis, PA => PS => PE (module M00093, complete in this genome)
Step 1: Phosphatidate => CDP-diacylglycerol. CTP + Phosphatidate <=> Diphosphate + CDP-diacylglycerol (R01799, EC 2.7.7.41). Catalysed by phosphatidate cytidylyltransferase: G3257_13710.
Step 2: CDP-diacylglycerol => Phosphatidylserine. CDP-diacylglycerol + L-Serine <=> CMP + Phosphatidylserine (R01800, EC 2.7.8.8). Catalysed by CDP-diacylglycerol---serine O-phosphatidyltransferase: pssA (G3257_21455), pssA (G3257_28315).
Step 3: Phosphatidylserine => Phosphatidylethanolamine. Phosphatidylserine <=> Phosphatidylethanolamine + CO2 (R02055, EC 4.1.1.65). Catalysed by phosphatidylserine decarboxylase: psd (G3257_13470).

## Further reactions
Phosphatidylcholine => Phosphatidate. Phosphatidylcholine + H2O <=> Phosphatidate + Choline (R01310, EC 3.1.4.4). Catalysed by phospholipase D1/2: G3257_14190.
1,2-Diacyl-sn-glycerol => Phosphatidate. ATP + 1,2-Diacyl-sn-glycerol <=> ADP + Phosphatidate (R02240, EC 2.7.1.107). Catalysed by diacylglycerol kinase (ATP): G3257_24045.
Phosphatidylcholine => Choline phosphate + 1,2-Diacyl-sn-glycerol. Phosphatidylcholine + H2O <=> 1,2-Diacyl-sn-glycerol + Choline phosphate (R01312, EC 3.1.4.3). Catalysed by phospholipase C: G3257_07425.
Phosphatidylcholine => 1-Acyl-sn-glycero-3-phosphocholine. Phosphatidylcholine + H2O <=> 1-Acyl-sn-glycero-3-phosphocholine + Fatty acid (R01315, EC 3.1.1.4). Catalysed by phospholipase A1/A2: G3257_16400.
Phosphatidylcholine => 2-Acyl-sn-glycero-3-phosphocholine. Phosphatidylcholine + H2O <=> 2-Acyl-sn-glycero-3-phosphocholine + Fatty acid (R01316, EC 3.1.1.32). Catalysed by phospholipase A1/A2: G3257_16400.
sn-Glycero-3-phosphocholine => sn-Glycerol 3-phosphate + Choline. sn-Glycero-3-phosphocholine + H2O <=> Choline + sn-Glycerol 3-phosphate (R01030, EC 3.1.4.46). Catalysed by glycerophosphoryl diester phosphodiesterase: ugpQ (G3257_07225), G3257_23020.
sn-Glycerol 3-phosphate <=> Glycerone phosphate. sn-Glycerol 3-phosphate + NAD+ <=> Glycerone phosphate + NADH + H+ (R00842, EC 1.1.1.94). Catalysed by glycerol-3-phosphate dehydrogenase (NAD(P)+): G3257_02485.
1-Acyl-sn-glycerol 3-phosphate => Phosphatidate. Phosphatidate + CoA <=> 1-Acyl-sn-glycerol 3-phosphate + Acyl-CoA (R02241, EC 2.3.1.51). Catalysed by 1-acyl-sn-glycerol-3-phosphate acyltransferase: G3257_25550, G3257_25620.
sn-Glycerol 3-phosphate <=> Glycerone phosphate. sn-Glycerol 3-phosphate + NADP+ <=> Glycerone phosphate + NADPH + H+ (R00844, EC 1.1.1.94). Catalysed by glycerol-3-phosphate dehydrogenase (NAD(P)+): G3257_02485.
sn-Glycerol 3-phosphate <=> Glycerone phosphate. sn-Glycerol 3-phosphate + FAD <=> Glycerone phosphate + FADH2 (R00848, EC 1.1.5.3). Catalysed by glycerol-3-phosphate dehydrogenase: G3257_10610, glpD (G3257_18945), glpD (G3257_20110).
sn-Glycerol 3-phosphate => 1-Acyl-sn-glycerol 3-phosphate. Acyl phosphate + sn-Glycerol 3-phosphate <=> 1-Acyl-sn-glycerol 3-phosphate + Orthophosphate (R12241, EC 2.3.1.275). Catalysed by acyl phosphate:glycerol-3-phosphate acyltransferase: plsY (G3257_25215).
Phosphatidylserine => 2-Acyl-sn-glycero-3-phosphoserine. Phosphatidylserine + H2O <=> 2-Acyl-sn-glycero-3-phosphoserine + Fatty acid (R04034, EC 3.1.1.32). Catalysed by phospholipase A1/A2: G3257_16400.
Phosphatidylethanolamine => Phosphatidate. Phosphatidylethanolamine + H2O <=> Ethanolamine + Phosphatidate (R02051, EC 3.1.4.4). Catalysed by phospholipase D1/2: G3257_14190.
Phosphatidylethanolamine => Ethanolamine phosphate + 1,2-Diacyl-sn-glycerol. Phosphatidylethanolamine + H2O <=> 1,2-Diacyl-sn-glycerol + Ethanolamine phosphate (R02052, EC 3.1.4.3). Catalysed by phospholipase C: G3257_07425.
Ethanolamine <=> Acetaldehyde. Ethanolamine <=> Acetaldehyde + Ammonia (R00749, EC 4.3.1.7). Catalysed by ethanolamine ammonia-lyase large subunit: G3257_25125; ethanolamine ammonia-lyase small subunit: G3257_25120.
Phosphatidylethanolamine => 1-Acyl-sn-glycero-3-phosphoethanolamine. Phosphatidylethanolamine + H2O <=> 1-Acyl-sn-glycero-3-phosphoethanolamine + Fatty acid (R02053, EC 3.1.1.4). Catalysed by phospholipase A1/A2: G3257_16400.
sn-Glycero-3-phosphoethanolamine => Ethanolamine + sn-Glycerol 3-phosphate. sn-Glycero-3-phosphoethanolamine + H2O <=> Ethanolamine + sn-Glycerol 3-phosphate (R01470, EC 3.1.4.46). Catalysed by glycerophosphoryl diester phosphodiesterase: ugpQ, G3257_23020.
Phosphatidylethanolamine => 2-Acyl-sn-glycero-3-phosphoethanolamine. Phosphatidylethanolamine + H2O <=> 2-Acyl-sn-glycero-3-phosphoethanolamine + Fatty acid (R02054, EC 3.1.1.32). Catalysed by phospholipase A1/A2: G3257_16400.
CDP-diacylglycerol => Phosphatidylglycerophosphate. CDP-diacylglycerol + sn-Glycerol 3-phosphate <=> CMP + Phosphatidylglycerophosphate (R01801, EC 2.7.8.5). Catalysed by CDP-diacylglycerol---glycerol-3-phosphate 3-phosphatidyltransferase: pgsA (G3257_20510).
Phosphatidylglycerol => 1,2-Diacyl-sn-glycerol + 1,2-Diacyl-sn-glycerol. Phosphatidylglycerol + H2O <=> 1,2-Diacyl-sn-glycerol + sn-Glycerol 3-phosphate (R02027, EC 3.1.4.3). Catalysed by phospholipase C: G3257_07425.
Phosphatidylglycerol => Cardiolipin. 2 Phosphatidylglycerol <=> Cardiolipin + Glycerol (R07390, EC 2.7.8.-). Catalysed by cardiolipin synthase A/B: clsB (G3257_03760), cls (G3257_09725).
Phosphatidylglycerol => Cardiolipin. Phosphatidylglycerol + Phosphatidylethanolamine <=> Cardiolipin + Ethanolamine (R11062, EC 2.7.8.-). Catalysed by cardiolipin synthase C: G3257_07880, G3257_10820.

## Other genes on the map
G3257_04810: alpha/beta hydrolase [K01048; EC 3.1.1.5]

## Compounds on the reference map, across all species
Acyl-CoA; L-Serine; Acetaldehyde; sn-Glycerol 3-phosphate; Glycerone phosphate; Choline; Phosphatidylcholine; Ethanolamine; CDP-diacylglycerol; CDP-choline; Phosphatidylglycerol; Ethanolamine phosphate; Phosphatidylethanolamine; Phosphatidate; CDP-glycerol; CDP-ethanolamine; Choline phosphate; sn-Glycerol 1-phosphate; 1,2-Diacyl-sn-glycerol; sn-Glycero-3-phosphocholine; 1-Acyl-sn-glycerol 3-phosphate; 1-Phosphatidyl-D-myo-inositol; N-Methylethanolamine phosphate; sn-Glycero-3-phosphoethanolamine; Phosphatidyl-N-methylethanolamine; Acetylcholine; Phosphatidylserine; Acylglycerone phosphate; 1-Acylglycerophosphoinositol; L-Serine-phosphoethanolamine; Phosphatidylglycerophosphate; 2-Acyl-sn-glycerol 3-phosphate; 1-Acyl-sn-glycero-3-phosphocholine; 2-Acyl-sn-glycero-3-phosphocholine; Phosphatidyl-N-dimethylethanolamine; 1-Acyl-sn-glycero-3-phosphoethanolamine; 3-(O-Geranylgeranyl)-sn-glycerol 1-phosphate; 2,3-Bis-(O-geranylgeranyl)-sn-glycerol 1-phosphate; 2-Acyl-sn-glycero-3-phosphoethanolamine; 2-Acyl-sn-glycero-3-phosphoserine; Aminoacyl-phosphatidylglycerol; Cardiolipin; Triethanolamine; Diethanolamine; Phosphodimethylethanolamine; CDP-2,3-bis-(O-geranylgeranyl)-sn-glycerol; 1-Acyl-sn-glycero-3-phosphoserine; 1-Acyl-sn-glycero-3-phosphoglycerol; Monolysocardiolipin; Diacylglycerylhomoserine; Diacylglyceryl-N,N,N-trimethylhomoserine; 2,3-Bis-(O-geranylgeranyl)-sn-glycero-1-phospho-L-serine; 2,3-Bis-(O-phytanyl)-sn-glycerol 1-phosphate; Heptaprenylglyceryl phosphate; Heptaprenylglycerol; Diacetylheptaprenylglycerol

## Modules complete in this genome
Phosphatidylethanolamine (PE) biosynthesis, PA => PS => PE (M00093)

## Related pathways
Glycolysis / Gluconeogenesis; Glycine, serine and threonine metabolism; Glycerolipid metabolism; Inositol phosphate metabolism; Ether lipid metabolism; Pyruvate metabolism
